Pfreii (Penicillium-GEMs): fusaridione A biosynthesis
Organism: Penicillium freii
3 reactions and 3 genes.
The model file names no subsystems; reactions are grouped by the subsystem or pathway that their identifiers have in BiGG, VMH, KEGG or MetaCyc, so a group may be only a fragment of its pathway.

reaction | equation | compartment | EC | gene rule | PMID
no name RXN-16700 | fusaridione A + H2O -> fusaridione A (open ring) | several | - | unknown gene | -
fusaridionone A synthetase | ATP (ATP_CCO-CYTOSOL) + (5E,7E,9E,11E,13E)-3,7,11,13-tetramethylpentadeca-5,7,9,11,13-pentaene-2,4-dioyl-[acp] + L-tyrosine (TYR_CCO-CYTOSOL) -> diphosphate + AMP + fusaridione A + a holo-[acyl-carrier protein] + H+ (PROTON_CCO-CYTOSOL) | several | - | KUM58253.1 or KUM63209.1 or KUM64672.1 | -
fusaridione synthetase | a holo-[acyl-carrier protein] + 7 H+ (PROTON_CCO-CYTOSOL) + 5 NADPH + acetyl-CoA + malonyl-CoA + S-adenosyl-L-methionine -> (5E,7E,9E,11E,13E)-3,7,11,13-tetramethylpentadeca-5,7,9,11,13-pentaene-2,4-dioyl-[acp] + 5 H2O + 5 NADP+ + S-adenosyl-L-homocysteine + CoA + CO2 | several | - | KUM63209.1 | -

Genes: KUM58253.1, KUM63209.1, KUM64672.1